AMP biosynthesis via de novo pathway in Tenderia electrophaga (SeqCode)

Class: Purine metabolism. Proteins placed by automatic annotation (unreviewed entries).

Sub-pathway: AMP from IMP
Step 1 of 2: adenylosuccinate synthase (EC 6.3.4.4). Genes: purA (Tel_06695, A0A0S2TCL3)
  IMP + L-aspartate + GTP = N(6)-(1,2-dicarboxyethyl)-AMP + GDP + phosphate + 2 H(+) [RHEA:15753]
Step 2 of 2: adenylosuccinate lyase (EC 4.3.2.2). Genes: Tel_10200 (A0A0S2TI63)
  (2S)-2-[5-amino-1-(5-phospho-beta-D-ribosyl)imidazole-4-carboxamido]succinate = 5-amino-1-(5-phospho-beta-D-ribosyl)imidazole-4-carboxamide + fumarate [RHEA:23920]
  N(6)-(1,2-dicarboxyethyl)-AMP = fumarate + AMP [RHEA:16853]
